Organism: Secundilactobacillus malefermentans. Proteins placed by automatic annotation (unreviewed entries).

Sub-pathway: L-homoserine from L-aspartate
Step 1 of 3: aspartate kinase (EC 2.7.2.4). Genes: C5L31_001133 (A0A4R5NF89)
  L-aspartate + ATP = 4-phospho-L-aspartate + ADP [RHEA:23776]
Step 2 of 3: aspartate-semialdehyde dehydrogenase (EC 1.2.1.11). Genes: asd (C5L31_001127, A0A4R5NG59)
  L-aspartate 4-semialdehyde + phosphate + NADP(+) = 4-phospho-L-aspartate + NADPH + H(+) [RHEA:24284]

Sub-pathway: L-methionine from L-homocysteine (MetE route)
Step 1 of 1: 5-methyltetrahydropteroyltriglutamate--homocysteine S-methyltransferase (EC 2.1.1.14). Genes: metE (C5L31_001865, A0A4R5NPM3)
  5-methyltetrahydropteroyltri-L-glutamate + L-homocysteine = tetrahydropteroyltri-L-glutamate + L-methionine [RHEA:21196]

Pathway: L-methionine biosynthesis via de novo pathway (amino-acid biosynthesis) in Secundilactobacillus malefermentans.
